Organism: Heliomicrobium undosum. Proteins placed by automatic annotation (unreviewed entries).

Member: phosphate propanoyltransferase (EC 2.3.1.222). Genes: pduL (GTO91_00755, A0A845KXF8), pduL (GTO91_10230, A0A845L1I9)
  propanoyl-CoA + phosphate = propanoyl phosphate + CoA [RHEA:28046]

Pathway: 1,2-propanediol degradation (polyol metabolism) in Heliomicrobium undosum.
